# Coenzyme metabolism > NAD/NADP biosynthesis > NAD kinase

Organism: Beta vulgaris
Source: MapMan bin assignment (PLAZA 5.0)

Genes assigned to this bin (4):
EL10Ac4g08418, EL10Ac1g01342, EL10Ac4g10221, EL10Ac4g10216

Identifier: 7.9.5
Parent bin: Coenzyme metabolism > NAD/NADP biosynthesis
